Organism: Ipomoea triloba

Inferred computationally, by protein orthology, from the curated rice pathway; names of forms and residue numbers follow that pathway's proteins.

Steps (the source gives no order; links and order are inferred where one step's product is used by another):

(1) Expression of PhyB under long day photoperiod
Outputs: Homologues of PfrB
Compartment: nucleoplasm
Activators (+): Long day Photoperiod
Where:
  Homologues of PfrB = any of LOC116016048, LOC116001820
Followed by: step 2, step 3

(2) Expression of Hd1 under long day photoperiod
Outputs: Homologues of Hd1
Compartment: nucleoplasm
Inhibitors (-): Homologues of PfrB | HDR1:OSK4 | Homologues of COP1 | Hd1:Ghd7
Where:
  Homologues of Hd1 = any of LOC116014266, LOC116019803, LOC115998285
  HDR1:OSK4 = complex of Ghost homologue of HDR1, Homologues of OSK4
  Homologues of OSK4 = any of LOC116020350, LOC116010258
  Homologues of COP1 = any of LOC116032284, LOC115996774
  Hd1:Ghd7 = complex of Ghost homologue of Ghd7, Homologues of Hd1

(3) Expression of COL13
Outputs: LOC116004964
Compartment: nucleoplasm
Activators (+): Homologues of PfrB

(4) Expression of MADS14 under long day photoperiod
Outputs: Homologues of MADS15
Compartment: nucleoplasm
Where:
  Homologues of MADS15 = any of LOC116010575, LOC115995694

(5) Expression of MADS15 under long day photoperiod
Outputs: Homologues of MADS15
Compartment: nucleoplasm

(6) Formation of EMF2B and VIL2 complex
Inputs: LOC116013542 + Homologues of VIL2
Outputs: EMF2B:VIL2
Compartment: nucleoplasm
Where:
  Homologues of VIL2 = any of LOC116012648, LOC116026818
  EMF2B:VIL2 = complex of LOC116013542, Homologues of VIL2

Participating genes (15): LOC115995694, LOC115996774, LOC115998285, LOC116001820, LOC116004964, LOC116010258, LOC116010575, LOC116012648, LOC116013542, LOC116014266, LOC116016048, LOC116019803, LOC116020350, LOC116026818, LOC116032284

Pathway: Long day regulated expression of florigens
Plant Reactome R-ITR-8934036; GO: inflorescence development (GO:0010229)

Part of: Inflorescence development